Tetrahydrofolate interconversion in Amycolatopsis orientalis

Class: One-carbon metabolism. Proteins placed by automatic annotation (unreviewed entries).

Member: glycine hydroxymethyltransferase (EC 2.1.2.1). Genes: glyA (SD37_02865, A0A193BR63), glyA (SD37_29690, A0A193C4T1)
  (6R)-5,10-methylene-5,6,7,8-tetrahydrofolate + glycine + H2O = (6S)-5,6,7,8-tetrahydrofolate + L-serine [RHEA:15481]
Member: methylenetetrahydrofolate reductase (NADH) (EC 1.5.1.54); methylenetetrahydrofolate reductase [NAD(P)H] (EC 1.5.1.20). Genes: SD37_12605 (A0A193BW67)
  (6S)-5-methyl-5,6,7,8-tetrahydrofolate + NAD(+) = (6R)-5,10-methylene-5,6,7,8-tetrahydrofolate + NADH + H(+) [RHEA:19821]
Member: methylenetetrahydrofolate dehydrogenase (NADP(+)) (EC 1.5.1.5); methenyltetrahydrofolate cyclohydrolase (EC 3.5.4.9). Genes: folD (SD37_21230, A0A193C0H6)
  (6R)-5,10-methylene-5,6,7,8-tetrahydrofolate + NADP(+) = (6R)-5,10-methenyltetrahydrofolate + NADPH [RHEA:22812]
  (6R)-5,10-methenyltetrahydrofolate + H2O = (6R)-10-formyltetrahydrofolate + H(+) [RHEA:23700]
